1-deoxy-D-xylulose 5-phosphate biosynthesis in Arcicella aurantiaca

Class: Metabolic intermediate biosynthesis. Proteins placed by automatic annotation (unreviewed entries).

Sub-pathway: 1-deoxy-D-xylulose 5-phosphate from D-glyceraldehyde 3-phosphate and pyruvate
Step 1 of 1: 1-deoxy-D-xylulose-5-phosphate synthase (EC 2.2.1.7). Genes: dxs (LV89_01772, A0A316E9M2)
  D-glyceraldehyde 3-phosphate + pyruvate + H(+) = 1-deoxy-D-xylulose 5-phosphate + CO2 [RHEA:12605]
